Multi-process regulation > UPR (Unfolded Protein Response) signalling > S1P/S2P-bZIP17/28 pathway > transcription factor protease (S1P)
Zostera marina, MapMan bin assignment (PLAZA 5.0)

Identifier: 27.11.2.1
Parent bin: Multi-process regulation > UPR (Unfolded Protein Response) signalling > S1P/S2P-bZIP17/28 pathway

Genes assigned to this bin (1):
- Zosma01g23110
